MapMan bin: Protein biosynthesis > translation initiation > Pre-Initiation Complex (PIC) module > eIF2 Met-tRNA binding factor activity > eIF2-GDP recycling complex (eIF2B)
Species: Medicago truncatula
Database: MapMan bin assignment (PLAZA 5.0)
Identifier: 17.4.1.2.3
Parent bin: Protein biosynthesis > translation initiation > Pre-Initiation Complex (PIC) module > eIF2 Met-tRNA binding factor activity
Child terms with annotated genes: Protein biosynthesis > translation initiation > Pre-Initiation Complex (PIC) module > eIF2 Met-tRNA binding factor activity > eIF2-GDP recycling complex (eIF2B) > component eIF2B-alpha (1); Protein biosynthesis > translation initiation > Pre-Initiation Complex (PIC) module > eIF2 Met-tRNA binding factor activity > eIF2-GDP recycling complex (eIF2B) > component eIF2B-beta (1); Protein biosynthesis > translation initiation > Pre-Initiation Complex (PIC) module > eIF2 Met-tRNA binding factor activity > eIF2-GDP recycling complex (eIF2B) > component eIF2B-gamma (1); Protein biosynthesis > translation initiation > Pre-Initiation Complex (PIC) module > eIF2 Met-tRNA binding factor activity > eIF2-GDP recycling complex (eIF2B) > component eIF2B-delta (3); Protein biosynthesis > translation initiation > Pre-Initiation Complex (PIC) module > eIF2 Met-tRNA binding factor activity > eIF2-GDP recycling complex (eIF2B) > component eIF2B-epsilon (1)

Protein biosynthesis > translation initiation > Pre-Initiation Complex (PIC) module > eIF2 Met-tRNA binding factor activity > eIF2-GDP recycling complex (eIF2B) > component eIF2B-alpha (1):
Medtr8g023040

Protein biosynthesis > translation initiation > Pre-Initiation Complex (PIC) module > eIF2 Met-tRNA binding factor activity > eIF2-GDP recycling complex (eIF2B) > component eIF2B-beta (1):
- Medtr5g031790

Protein biosynthesis > translation initiation > Pre-Initiation Complex (PIC) module > eIF2 Met-tRNA binding factor activity > eIF2-GDP recycling complex (eIF2B) > component eIF2B-gamma (1):
Medtr8g085640

Protein biosynthesis > translation initiation > Pre-Initiation Complex (PIC) module > eIF2 Met-tRNA binding factor activity > eIF2-GDP recycling complex (eIF2B) > component eIF2B-delta (3):
- Medtr6g017100
- Medtr7g018590
- Medtr2g055750

Protein biosynthesis > translation initiation > Pre-Initiation Complex (PIC) module > eIF2 Met-tRNA binding factor activity > eIF2-GDP recycling complex (eIF2B) > component eIF2B-epsilon (1):
Medtr7g115610
